AGORA2 Lachnospiraceae nov ERR2221389: Reactions with no subsystem
Organism: Lachnospiraceae nov ERR2221389
1 reaction.

- 0.0030965 10-Formyltetrahydrofolate + 0.0030965 2-Demethylmenaquinone 8 + 0.0030965 5-Methyltetrahydrofolate + 0.0030965 acyl carrier protein + 0.025011 Peptidoglycan polymer (n subunits) + 0.0030965 Adenosylcobalamin + 0.42793 L-alanine + 0.0030965 S-Adenosyl-L-methionine + 0.2467 L-arginine + 0.20083 L-asparagine + 0.20083 L-aspartate + 40.1102 ATP + 0.0030965 calcium(2+) + 0.0030965 Chloride + 0.010648 cardiolipin (tetraoctadecanoyl, n-C18:0) + 0.010648 cardiolipin (14-methyl-hexadecanoyl, anteiso-C17) + 0.010648 cardiolipin (15-methyl-hexadecanoyl, iso-C17) + 0.0030965 CoA + 0.0030965 Co2+ + 0.084104 CTP + 0.0030965 Cu2+ + 0.076147 L-cysteine + 0.01684 dATP + 0.015203 dCTP + 0.015203 dGTP + DNA replication + 0.01684 dTTP + 0.0030965 FAD + 0.0030965 Fe2+ + 0.0030965 Fe3+ + 0.21909 L-glutamine + 0.21909 L-glutamate + 0.50987 Glycine + 0.001806 glycerol teichoic acid (n=45), linked, unsubstituted + 0.001806 glycerol teichoic acid (n=45), linked, D-ala substituted + 0.001806 glycerol teichoic acid (n=45), linked, glucose substituted + 0.0030965 Reduced glutathione + 0.13541 GTP + 35.5403 H2O + 0.079264 L-histidine + 0.2418 L-isoleucine + 0.0030965 potassium + 0.37539 L-leucine + 0.28544 L-lysine + 0.1278 L-methionine + 0.0030965 magnesium + 0.0030965 Mn2+ + 0.0030965 Menaquinone 8 + 0.0030965 NAD+ + 0.0030965 NADP+ + 0.010648 phosphatidylethanolamine (dioctadecanoyl, n-C18:0) + 0.010648 Phosphatidylethanolamine (14-methyl-hexadecanoyl, anteiso-C17) + 0.010648 Phosphatidylethanolamine (15-methyl-hexadecanoyl, iso-C17) + 0.010648 Phosphatidylglycerol (dioctadecanoyl, n-C18:0) + 0.010648 Phosphatidylglycerol (14-methyl-hexadecanoyl, anteiso-C17) + 0.010648 Phosphatidylglycerol (15-methyl-hexadecanoyl, iso-C17) + 0.15452 L-phenylalanine + 0.0030965 Protoheme + 0.18435 L-proline + Protein biosynthesis + 0.0030965 Putrescine + 0.0030965 Pyridoxal 5-phosphate + 0.0030965 Ubiquinone-8 + 0.0030965 Riboflavin + RNA transcription + 0.17946 L-serine + 0.0030965 Siroheme + 0.0030965 sulfate + 0.0030965 Spermidine + 0.001885 minor teichoic acid (acetylgalactosamine glucose phosphate, n=30) + 0.001806 teichuronic acid (GlcA + GalNac, 45 repeating unit) + 0.0030965 5,6,7,8-Tetrahydrofolate + 0.0030965 Thiamine diphosphate + 0.21107 L-threonine + 0.047202 L-tryptophan + 0.12068 L-tyrosine + 0.025011 Undecaprenyl diphosphate + 0.001806 UDP-D-glucuronate + 0.090832 UTP + 0.35223 L-valine + 0.0030965 Zinc → 0.025011 Peptidoglycan polymer (n-1 subunits) + 40 ADP + 0.0030965 apoprotein + Produced biomass + 0.0030965 Cobinamide + 0.0030965 5,6-Dimethylbenzimidazole + 40 H+ + 39.9969 phosphate + 0.4846 Diphosphate in the cytoplasm. bio1, no gene assigned.